# Glycerolipid metabolism - Streptococcus pantholopis
KEGG pathway spat00561
Organism: Streptococcus pantholopis (Prokaryotes > Bacteria > Bacilli > Streptococcus)
The steps and any description are KEGG's general ones. This genome's genes are matched to them by orthology.
Class: Metabolism > Lipid metabolism

## Reactions
  1-Acyl-sn-glycerol 3-phosphate => Phosphatidate. Phosphatidate + CoA <=> 1-Acyl-sn-glycerol 3-phosphate + Acyl-CoA (R02241, EC 2.3.1.51). Catalysed by 1-acyl-sn-glycerol-3-phosphate acyltransferase: A0O21_06525.
  Acyl phosphate + sn-Glycerol 3-phosphate => 1-Acyl-sn-glycerol 3-phosphate. Acyl phosphate + sn-Glycerol 3-phosphate <=> 1-Acyl-sn-glycerol 3-phosphate + Orthophosphate (R12241, EC 2.3.1.275). Catalysed by acyl phosphate:glycerol-3-phosphate acyltransferase: A0O21_05085.
  1,2-Diacyl-sn-glycerol => Phosphatidate. ATP + 1,2-Diacyl-sn-glycerol <=> ADP + Phosphatidate (R02240, EC 2.7.1.107). Catalysed by diacylglycerol kinase (ATP): A0O21_06105.
  Diglucosyldiacylglycerol => Glycerophosphoglycoglycerolipid. Phosphatidylglycerol + Diglucosyldiacylglycerol <=> 1,2-Diacyl-sn-glycerol + Glycerophosphoglycoglycerolipid (R05081, EC 2.7.8.20). Catalysed by lipoteichoic acid synthase: A0O21_03555.
  1,2-Diacyl-sn-glycerol => 1,2-Diacyl-3-alpha-D-glucosyl-sn-glycerol. UDP-glucose + 1,2-Diacyl-sn-glycerol <=> UDP + 1,2-Diacyl-3-alpha-D-glucosyl-sn-glycerol (R10850, EC 2.4.1.337). Catalysed by 1,2-diacylglycerol 3-alpha-glucosyltransferase: A0O21_02495.
  1,2-Diacyl-3-alpha-D-glucosyl-sn-glycerol => alpha-Kojibiosyldiacylglycerol. UDP-glucose + 1,2-Diacyl-3-alpha-D-glucosyl-sn-glycerol <=> UDP + alpha-Kojibiosyldiacylglycerol (R05164, EC 2.4.1.208). Catalysed by 1,2-diacylglycerol-3-alpha-glucose alpha-1,2-glucosyltransferase: A0O21_02490.
  alpha-Kojibiosyldiacylglycerol => Glycerophosphoglycoglycerolipid. Phosphatidylglycerol + alpha-Kojibiosyldiacylglycerol <=> 1,2-Diacyl-sn-glycerol + Glycerophosphoglycoglycerolipid (R10849, EC 2.7.8.20). Catalysed by lipoteichoic acid synthase: A0O21_03555.
  Glycerol <=> Glycerone. Glycerol + NAD+ <=> Glycerone + NADH + H+ (R01034, EC 1.1.1.6). Catalysed by glycerol dehydrogenase: A0O21_01590.
  D-Glycerate => 2-Phospho-D-glycerate. D-Glycerate + ATP <=> 2-Phospho-D-glycerate + ADP (R08572, EC 2.7.1.165). Catalysed by glycerate 2-kinase: A0O21_03175.
  Acyl-[acyl-carrier protein] => Acyl phosphate. Acyl-[acyl-carrier protein] + Orthophosphate <=> Acyl phosphate + Acyl-carrier protein (R12240, EC 2.3.1.274). Catalysed by phosphate acyltransferase: A0O21_09880.
